Hydrogen sulfide biosynthesis in Robertkochia marina

Class: Sulfur metabolism. Proteins placed by automatic annotation (unreviewed entries).

Sub-pathway: sulfite from sulfate
Step 2 of 3: adenylyl-sulfate kinase (EC 2.7.1.25). Genes: cysC (E7Z59_08820, A0A4V3UY51)
  adenosine 5'-phosphosulfate + ATP = 3'-phosphoadenylyl sulfate + ADP + H(+) [RHEA:24152]
